A KEGG organism pathway
Organism: Acidiphilium cryptum (Prokaryotes > Bacteria > Alphaproteobacteria > Acidiphilium)
The steps and any description are KEGG's general ones. This genome's genes are matched to them by orthology.

## Reactions
  Daidzin => Daidzein. Daidzin + H2O <=> Daidzein + beta-D-Glucose (R13051, EC 3.2.1.21). Catalysed by beta-glucosidase: Acry_0568.
  Genistin => Genistein. Genistin + H2O <=> Genistein + beta-D-Glucose (R13052, EC 3.2.1.21). Catalysed by beta-glucosidase: Acry_0568.
  Isoquercitrin => Quercetin. Isoquercitrin + H2O <=> Quercetin + beta-D-Glucose (R13065, EC 3.2.1.21). Catalysed by beta-glucosidase: Acry_0568.
  Naringenin 7-O-beta-D-glucoside => Naringenin. Naringenin 7-O-beta-D-glucoside + H2O <=> Naringenin + beta-D-Glucose (R13081, EC 3.2.1.21). Catalysed by beta-glucosidase: Acry_0568.

Name of this pathway: Degradation of flavonoids - Acidiphilium cryptum
KEGG pathway acr00946
Class: Metabolism > Biosynthesis of other secondary metabolites
